Succinyl-CoA degradation in Serinus canaria

Class: Ketone metabolism. Proteins placed by automatic annotation (unreviewed entries).

Sub-pathway: acetoacetyl-CoA from succinyl-CoA
Step 1 of 1: 3-oxoacid CoA-transferase (EC 2.8.3.5). Genes: OXCT1 (A0A8C9N2M3)
  a 3-oxo acid + succinyl-CoA = a 3-oxoacyl-CoA + succinate [RHEA:24564]
  acetoacetate + succinyl-CoA = acetoacetyl-CoA + succinate [RHEA:25480]
